A KEGG organism pathway
Organism: Ustilaginoidea virens (Eukaryotes > Fungi > Ascomycetes > Sordariomycetes)
The steps and any description are KEGG's general ones. This genome's genes are matched to them by orthology.
Only part of this genome's gene assignments is listed here.

Genes
UV8b_05719 (66066496): heat shock 70kDa protein 1/6/8 [K03283]
UV8b_08266 (66069043): heat shock 70kDa protein 1/6/8 [K03283]
UV8b_04253 (66065031): SNW domain-containing protein 1 [K06063]
UV8b_07812 (66068589): pre-mRNA-processing factor 19 [K10599; EC 2.3.2.27]
UV8b_02554 (66063332): small nuclear ribonucleoprotein B and B' [K11086]
UV8b_02023 (66062801): small nuclear ribonucleoprotein D1 [K11087]
UV8b_06731 (66067508): small nuclear ribonucleoprotein D3 [K11088]
UV8b_00897 (66061675): U2 small nuclear ribonucleoprotein A' [K11092]
UV8b_04031 (66064809): U1 small nuclear ribonucleoprotein 70kDa [K11093]
UV8b_00149 (66060927): U2 small nuclear ribonucleoprotein B'' [K11094]
UV8b_02990 (66063768): U2 small nuclear ribonucleoprotein B'' [K11094]
UV8b_07354 (66068131): U1 small nuclear ribonucleoprotein C [K11095]
UV8b_06931 (66067708): small nuclear ribonucleoprotein D2 [K11096]
UV8b_05752 (66066529): small nuclear ribonucleoprotein E [K11097]
UV8b_07488 (66068265): small nuclear ribonucleoprotein F [K11098]
UV8b_08096 (66068873): U4/U6.U5 tri-snRNP-associated protein 1 [K11984]
UV8b_02040 (66062818): U6 snRNA-associated Sm-like protein LSm2 [K12621]
UV8b_07847 (66068624): U6 snRNA-associated Sm-like protein LSm3 [K12622]
UV8b_00911 (66061689): U6 snRNA-associated Sm-like protein LSm4 [K12623]
UV8b_02749 (66063527): U6 snRNA-associated Sm-like protein LSm5 [K12624]
UV8b_02949 (66063727): U6 snRNA-associated Sm-like protein LSm6 [K12625]
UV8b_06064 (66066841): U6 snRNA-associated Sm-like protein LSm7 [K12626]
UV8b_01957 (66062735): U6 snRNA-associated Sm-like protein LSm8 [K12627]
UV8b_01955 (66062733): U4/U6 small nuclear ribonucleoprotein PRP4 [K12662]
UV8b_02332 (66063110): peptidyl-prolyl cis-trans isomerase-like 1 [K12733; EC 5.2.1.8]
UV8b_02621 (66063399): ATP-dependent RNA helicase DDX46/PRP5 [K12811; EC 5.6.2.7]
UV8b_04377 (66065155): ATP-dependent RNA helicase UAP56/SUB2 [K12812; EC 5.6.2.7]
UV8b_07607 (66068384): pre-mRNA-splicing factor ATP-dependent RNA helicase DHX16 [K12813; EC 5.6.2.6]
UV8b_02959 (66063737): pre-mRNA-splicing factor ATP-dependent RNA helicase DHX38/PRP16 [K12815; EC 5.6.2.6]
UV8b_00991 (66061769): ATP-dependent RNA helicase DHX8/PRP22 [K12818; EC 5.6.2.6]
UV8b_00772 (66061550): pre-mRNA-splicing factor ATP-dependent RNA helicase DHX15/PRP43 [K12820; EC 5.6.2.6]
UV8b_01975 (66062753): pre-mRNA-processing factor 40 [K12821]
UV8b_07885 (66068662): ATP-dependent RNA helicase DDX5/DBP2 [K12823; EC 5.6.2.7]
UV8b_05917 (66066694): splicing factor 3A subunit 1 [K12825]
UV8b_02423 (66063201): splicing factor 3A subunit 2 [K12826]
UV8b_06969 (66067746): splicing factor 3A subunit 3 [K12827]
UV8b_02034 (66062812): splicing factor 3B subunit 1 [K12828]
UV8b_05063 (66065841): splicing factor 3B subunit 2 [K12829]
UV8b_02880 (66063658): splicing factor 3B subunit 3 [K12830]
UV8b_02734 (66063512): splicing factor 3B subunit 4 [K12831]
UV8b_04065 (66064843): splicing factor 3B subunit 5 [K12832]
UV8b_02160 (66062938): pre-mRNA branch site protein p14 [K12833]
UV8b_03540 (66064318): PHD finger-like domain-containing protein 5A [K12834]
UV8b_03937 (66064715): splicing factor U2AF 35 kDa subunit [K12836]
UV8b_02032 (66062810): splicing factor U2AF 65 kDa subunit [K12837]
UV8b_07982 (66068759): survival of motor neuron-related-splicing factor 30 [K12839]
UV8b_07485 (66068262): splicing factor 45 [K12840]
UV8b_00524 (66061302): U2-associated protein SR140 [K12842]
UV8b_05023 (66065801): U4/U6 small nuclear ribonucleoprotein PRP3 [K12843]
UV8b_01246 (66062024): U4/U6 small nuclear ribonucleoprotein PRP31 [K12844]
UV8b_00642 (66061420): U4/U6 small nuclear ribonucleoprotein SNU13 [K12845]
UV8b_06698 (66067475): U4/U6.U5 tri-snRNP-associated protein 2 [K12847]
UV8b_01871 (66062649): pre-mRNA-splicing factor 38A [K12849]
UV8b_01716 (66062494): 116 kDa U5 small nuclear ribonucleoprotein component [K12852]
UV8b_02444 (66063222): pre-mRNA-splicing helicase BRR2 [K12854; EC 5.6.2.6]
UV8b_07456 (66068233): pre-mRNA-processing factor 6 [K12855]
UV8b_06277 (66067054): pre-mRNA-processing factor 8 [K12856]
UV8b_04753 (66065531): Prp8 binding protein [K12857]
UV8b_03946 (66064724): ATP-dependent RNA helicase DDX23/PRP28 [K12858; EC 5.6.2.7]
UV8b_01507 (66062285): U5 snRNP protein, DIM1 family [K12859]
UV8b_06782 (66067559): pre-mRNA-splicing factor CDC5/CEF1 [K12860]
UV8b_04861 (66065639): pre-mRNA-splicing factor SPF27 [K12861]
UV8b_04578 (66065356): pleiotropic regulator 1 [K12862]
UV8b_06504 (66067281): protein CWC15 [K12863]
UV8b_04738 (66065516): beta-catenin-like protein 1 [K12864]
UV8b_00147 (66060925): pre-mRNA-splicing factor SYF1 [K12867]
UV8b_01247 (66062025): crooked neck [K12869]
UV8b_01822 (66062600): pre-mRNA-splicing factor ISY1 [K12870]
UV8b_05553 (66066330): pre-mRNA-splicing factor RBM22/SLT11 [K12872]
UV8b_03762 (66064540): bud site selection protein 31 [K12873]
UV8b_06403 (66067180): intron-binding protein aquarius [K12874]
UV8b_01117 (66061895): RNA-binding protein 8A [K12876]
UV8b_07449 (66068226): protein mago nashi [K12877]
UV8b_06404 (66067181): THO complex subunit 1 [K12878]
UV8b_04997 (66065775): THO complex subunit 2 [K12879]
UV8b_01239 (66062017): THO complex subunit 3 [K12880]
UV8b_00733 (66061511): THO complex subunit 4 [K12881]
UV8b_03943 (66064721): THO complex subunit 4 [K12881]
UV8b_02788 (66063566): nuclear cap-binding protein subunit 1 [K12882]
UV8b_06484 (66067261): nuclear cap-binding protein subunit 2 [K12883]
UV8b_06968 (66067745): ATP-dependent RNA helicase [K13025; EC 5.6.2.7]
UV8b_00820 (66061598): splicing factor 1 [K13095]
UV8b_04893 (66065671): pre-mRNA-splicing factor CWC26 [K13106]
UV8b_01886 (66062664): RNA-binding motif protein, X-linked 2 [K13107]
UV8b_05394 (66066171): smad nuclear-interacting protein 1 [K13108]
UV8b_02567 (66063345): THO complex subunit 5 [K13174]
UV8b_01788 (66062566): pre-mRNA-splicing factor CWC25 [K28450]
UV8b_06509 (66067286): pre-mRNA-splicing factor SPP2 [K28512]
UV8b_03151 (66063929): splicing factor YJU2 [K28527]

The pathway described above: Spliceosome - Ustilaginoidea virens
KEGG pathway uvi03040
Class: Genetic Information Processing > Transcription
